Protein biosynthesis > organelle translation machineries > plastidial ribosome > large subunit proteome > psRPL32 component
Arabidopsis thaliana, MapMan bin assignment (Mercator4 X4, Ensembl Plants 39)

Identifier: 17.6.2.1.27
Parent bin: Protein biosynthesis > organelle translation machineries > plastidial ribosome > large subunit proteome

Genes assigned to this bin (1):
- rpl32 (ribosomal protein L32)
